Methionine biosynthesis II

Organism: Musa acuminata
Source: Plant Reactome R-MAC-1119400; GO: L-methionine biosynthetic process (GO:0071265)

Inferred computationally, by protein orthology, from the curated rice pathway; names of forms and residue numbers follow that pathway's proteins.

Part of: Amino acid biosynthesis

Steps, following the curated links (steps without a link are placed after those that make their inputs):

1. cystathionine beta-lyase
Reaction: H2O + CYSTA -> L-homocysteine + NH3 + PYR
Location: plastid stroma
Catalyst: aminotransferase (LOC_OS11G35040.1) [cytosol]
Where:
  CYSTA = cystathionine
  PYR = pyruvate
  aminotransferase (LOC_OS11G35040.1) = any of Ma03_g03050, Ma07_g24670
Leads to: step 2, step 3

2. 5-methyltetrahydropteroyltriglutamate--homocysteine S-methyltransferase
Reaction: LHCYS + 5-methyltetrahydropteroyltri-L-glutamate -> L-Met + tetrahydropteroyltri-L-glutamate
Location: cytosol
Catalyst: Homologues of 5-methyltetrahydropteroyltriglutamate--homocysteine methyltransferase (LOC_OS12G42876.1), 5-methyltetrahydropteroyltriglutamate-homocysteine S-methyltransferase activity (EC 2.1.1.14)
Where:
  LHCYS = L-homocysteine
  5-methyltetrahydropteroyltri-L-glutamate = 5-methyltetrahydropteroyltri-L-glutamic acid
  L-Met = L-methionine zwitterion
  tetrahydropteroyltri-L-glutamate = tetrahydropteroyltri-L-glutamic acid
  Homologues of 5-methyltetrahydropteroyltriglutamate--homocysteine methyltransferase (LOC_OS12G42876.1) = any of Ma05_g02670, Ma07_g01550, Ma04_g28070, Ma04_g29240
Follows, from another pathway: Adenosylhomocysteinase (in S-adenosyl-L-methionine cycle)
Leads on, in another pathway, to: Methionine adenosyltransferase (in Methionine salvage pathway)

3. S-methyl-L-methionine+L-homocysteine->L-methionine
Reaction: LHCYS + SMM -> L-Met
Location: cytosol
Catalyst: homocysteine S-methyltransferase, S-adenosylmethionine-homocysteine S-methyltransferase activity (EC 2.1.1.10)
Where:
  SMM = S-methyl-L-methionine zwitterion
  homocysteine S-methyltransferase = any of Ma01_g15810, Homologues of homocysteine S-methyltransferase protein (LOC_OS12G41390.1), Ma08_g04450
  Homologues of homocysteine S-methyltransferase protein (LOC_OS12G41390.1) = any of Ma08_g20520, Ma06_g31540
Follows, from another pathway: Methionine S-methyltransferase (in S-methylmethionine cycle)
Leads on, in another pathway, to: Methionine S-methyltransferase (in S-methylmethionine cycle)

4. homoserine kinase
Reaction: homoserine + ATP -> O-phospho-L-homoserine + ADP
Location: plastid stroma
Catalyst: Ma00_g02300 [cytosol], homoserine kinase activity (EC 2.7.1.39)
Where:
  homoserine = L-homoserine
Follows, from another pathway: homoserine dehydrogenase (in Homoserine biosynthesis)
Leads on, in another pathway, to: threonine synthase (in Threonine biosynthesis from homoserine)

5. homocysteine S-methyltransferase
Reaction: LHCYS + AdoMet -> AdoHcy + L-Met
Location: cytosol
Catalyst: homocysteine S-methyltransferase
Where:
  AdoMet = S-adenosyl-L-methionine zwitterion
  AdoHcy = S-adenosyl-L-homocysteine zwitterion

Members (11): Ma00_g02300, Ma01_g15810, Ma03_g03050, Ma04_g28070, Ma04_g29240, Ma05_g02670, Ma06_g31540, Ma07_g01550, Ma07_g24670, Ma08_g04450, Ma08_g20520